Organism: Peptostreptococcus CBA3647, genome GCF_027125355.1 (Clostridia); 10 of 16 orthologous groups of one pathway present.

- RsmA, 16S rRNA A1518 and A1519 N6-dimethyltransferase RsmA/KsgA/DIM1 (COG0030; EC 2.1.1.182): O0R46_RS00890 (WP_269311726.1, 290 aa)
  adenosine(1518)/adenosine(1519) in 16S rRNA + 4 S-adenosyl-L-methionine = N(6)-dimethyladenosine(1518)/N(6)-dimethyladenosine(1519) in 16S rRNA + 4 S-adenosyl-L-homocysteine + 4 H(+)
- RsmB, 16S rRNA C967 or C1407 C5-methylase, RsmB/RsmF family (COG0144; EC 2.1.1.176): O0R46_RS01590 (WP_269311861.1, 463 aa), O0R46_RS06365 (WP_269310892.1, 446 aa)
  cytidine(967) in 16S rRNA + S-adenosyl-L-methionine = 5-methylcytidine(967) in 16S rRNA + S-adenosyl-L-homocysteine + H(+)
- RsmD, 16S rRNA G966 N2-methylase RsmD (COG0742; EC 2.1.1.171): O0R46_RS06295 (WP_269310878.1, 183 aa)
  guanosine(966) in 16S rRNA + S-adenosyl-L-methionine = N(2)-methylguanosine(966) in 16S rRNA + S-adenosyl-L-homocysteine + H(+)
- RsmE, 16S rRNA U1498 N3-methylase RsmE (COG1385; EC 2.1.1.193): O0R46_RS06145 (WP_269310849.1, 257 aa)
  uridine(1498) in 16S rRNA + S-adenosyl-L-methionine = N(3)-methyluridine(1498) in 16S rRNA + S-adenosyl-L-homocysteine + H(+)
- RsmG, 16S rRNA G527 N7-methylase RsmG (COG0357; EC 2.1.1.170): O0R46_RS10005 (WP_269311597.1, 240 aa)
  guanosine(527) in 16S rRNA + S-adenosyl-L-methionine = N(7)-methylguanosine(527) in 16S rRNA + S-adenosyl-L-homocysteine
- RmsH, 16S rRNA C1402 N4-methylase RsmH (COG0275; EC 2.1.1.199): O0R46_RS03895 (WP_269312272.1, 311 aa)
  cytidine(1402) in 16S rRNA + S-adenosyl-L-methionine = N(4)-methylcytidine(1402) in 16S rRNA + S-adenosyl-L-homocysteine + H(+)
- RsmI, 16S rRNA C1402 (ribose-2'-O) methylase RsmI (COG0313; EC 2.1.1.198): O0R46_RS00825 (WP_269311714.1, 278 aa)
  cytidine(1402) in 16S rRNA + S-adenosyl-L-methionine = 2'-O-methylcytidine(1402) in 16S rRNA + S-adenosyl-L-homocysteine + H(+)
- RimM, 16S rRNA maturation factor RimM (COG0806): O0R46_RS05880 (WP_269310797.1, 177 aa)
- RsuA, 16S rRNA U516 or 23S rRNA U2605 pseudouridylate synthase RsuA (COG1187; EC 5.4.99.19): O0R46_RS04465 (WP_269312387.1, 238 aa), O0R46_RS07165 (WP_269311050.1, 242 aa)
  uridine(516) in 16S rRNA = pseudouridine(516) in 16S rRNA
- YbeY, 16S rRNA maturation RNase YbeY (COG0319): O0R46_RS06100 (WP_269310841.1, 154 aa)
Not found in this genome: RsmC (COG2813), IMP4 (COG2136), Nop10 (COG2260), Tsr3 (COG2042), GAR1 (COG3277), RlmE (COG0293)

Pathway or system: 16S rRNA modification.
